Organism: Micrococcus luteus NCTC 2665, genome GCF_000023205.1 (Actinomycetota); 4 of 8 orthologous groups of one pathway present.

- PlsC, 1-acyl-sn-glycerol-3-phosphate acyltransferase (COG0204; EC 2.3.1.51): MLUT_RS15905 (WP_010078961.1, 224 aa), MLUT_RS17160 (WP_010078724.1, 223 aa), MLUT_RS18395 (WP_012750923.1, 235 aa)
- CdsA, CDP-diglyceride synthetase (COG0575; EC 2.7.7.41): MLUT_RS14935 (WP_010079154.1, 278 aa)
- Cls, Phosphatidylserine/phosphatidylglycerophosphate/cardiolipin synthase (COG1502; EC 2.7.8.8): MLUT_RS22300 (WP_010079946.1, 422 aa)
- PgsA, Phosphatidylglycerophosphate synthase (COG0558; EC 2.7.8.5): MLUT_RS14885 (WP_012750785.1, 168 aa), MLUT_RS15135 (WP_010079113.1, 204 aa), MLUT_RS16865 (WP_010078783.1, 203 aa)
Not found in this genome: PlsB (COG2937), Psd (COG0688), PgpA (COG1267), PgpB (COG0671)

Pathway or system: Phospholipid biosynthesis.
